A KEGG organism pathway
Organism: Nitrosomonas europaea (Prokaryotes > Bacteria > Betaproteobacteria > Nitrosomonas)
The steps and any description are KEGG's general ones. This genome's genes are matched to them by orthology.

## Interactions and regulation (reference wiring, genes placed by orthology)
* cheA activates cheY and cheB by phosphorylation.
* cheB activates and inhibits NE1863 [mcp]/NE1864 [mcp] by demethylation.
* NE1863 [mcp]/NE1864 [mcp] activates the complex of cheW/NE1397 [cheW] + cheA.
* cheY acts indirectly on the complex of fliN + fliM + fliG.
* The complex of fliN + fliM + fliG acts indirectly on the complex of motA + motB.
* NE1860 [cheD] activates NE1863 [mcp]/NE1864 [mcp].
* cheR activates and inhibits NE1863 [mcp]/NE1864 [mcp] by methylation.
* cheZ1 inhibits cheY by dephosphorylation.
* fliN inhibits cheY by dephosphorylation.

## Genes
* NE1863: probable chemotaxis transducer [K03406]
* NE1864: HAMP domain:Bacterial chemotaxis sensory transducer [K03406]
* cheA (NE1866): probable chemotaxis sensor histidine kinase transcription regulator protein [K03407; EC 2.7.13.3]
* cheW (NE1865): CheW-like domain [K03408]
* NE1397: CheW-like domain [K03408]
* cheY (NE1923): Response regulator receiver domain [K03413]
* cheZ1 (NE1924): putative chemotaxis protein CheZ [K03414]
* cheB (NE1859): CheB methylesterase:Response regulator receiver domain [K03412; EC 3.1.1.61, 3.5.1.44]
* NE1860: conserved hypothetical protein [K03411; EC 3.5.1.44]
* cheR (NE1861): CheR-type MCP methyl-transferase:Generic methyl-transferase [K00575; EC 2.1.1.80]
* fliG (NE2084): Flagellar motor switch protein FliG [K02410]
* fliM (NE0464): Flagellar motor switch protein FliM [K02416]
* fliN (NE0463): possible flagellar motor switch FliN [K02417]
* motA (NE0046): probable chemotaxis (motility protein A) transmembrane [K02556]
* motB (NE0045): Bacterial outer membrane protein [K02557]

The pathway described above: Bacterial chemotaxis - Nitrosomonas europaea
KEGG pathway neu02030
Class: Cellular Processes > Cell motility
